Organism: Canis lupus familiaris
Source: Rat Genome Database Pathway Ontology annotations
Evidence codes: ISO sequence orthology

Genes annotated directly (33):
- DHX29 (DExH-box helicase 29): ISO PMID:21427765
- EIF1: ISO PMID:24499181
- EIF1AX: ISO PMID:24499181
- EIF2B1: ISO PMID:22815232
- EIF2B2: ISO PMID:22815232
- EIF2B3: ISO PMID:22815232
- EIF2B4: ISO PMID:22815232
- EIF2B5: ISO PMID:22815232
- EIF2S1: ISO PMID:22815232
- EIF2S2: ISO PMID:22815232
- EIF2S3: ISO PMID:22815232
- EIF3A: ISO PMID:24499181
- EIF3B: ISO PMID:24499181
- EIF3D: ISO PMID:24499181
- EIF3E: ISO PMID:24499181
- EIF3F: ISO PMID:24499181
- EIF3G: ISO PMID:24499181
- EIF3H: ISO PMID:24499181
- EIF3I: ISO PMID:24499181
- EIF3J: ISO PMID:24499181
- EIF3K: ISO PMID:24499181
- EIF3L: ISO PMID:24499181
- EIF3M: ISO PMID:24499181
- EIF4A1: ISO PMID:21427765
- EIF4A2: ISO PMID:21427765
- EIF4B: ISO PMID:21427765
- EIF4E: ISO PMID:24499181
- EIF4G1: ISO PMID:22815232
- EIF4G2: ISO PMID:22815232
- EIF4H: ISO PMID:21427765
- EIF5: ISO PMID:8464924
- EIF5B: ISO PMID:24499181
- PABPC1 (poly(A) binding protein cytoplasmic 1): ISO PMID:22815232

Pathway: translation initiation pathway
Translation initiation is the first, the rate-limiting and the most regulated step of translation. It involves the formation of a scanning- competent small ribosomal subunit. Upon finding the initiation codon, scanning is stopped, the large 60S subunit joins, and an elongation-competent 80S ribosome is formed.
Identifier: PW:0000580
Parent terms: part of translation pathway
